Glycolysis / Gluconeogenesis - Lineus longissimus (bootlace worm)
KEGG pathway llon00010
Organism: Lineus longissimus (bootlace worm) (Eukaryotes > Animals > other Protostomes > Ribbon worms)
Genes are placed on KEGG's reference pathway by orthology. The organism may not use every step.
Class: Metabolism > Carbohydrate metabolism

Glycolysis (Embden-Meyerhof pathway), glucose => pyruvate (module M00001, complete in this genome):
1) alpha-D-Glucose => alpha-D-Glucose 6-phosphate. ATP + alpha-D-Glucose <=> ADP + alpha-D-Glucose 6-phosphate (R01786, EC 2.7.1.1). Catalysed by hexokinase: 135494974. Alternatively: alpha-D-Glucose + ADP <=> alpha-D-Glucose 6-phosphate + AMP (R09085, EC 2.7.1.147). Catalysed by ADP-dependent glucokinase: 135484709, 135503362.
2) alpha-D-Glucose 6-phosphate <=> D-Fructose 6-phosphate (R13199, EC 5.3.1.9). Catalysed by glucose-6-phosphate isomerase: 135496129.
3) D-Fructose 6-phosphate => D-Fructose 1,6-bisphosphate. ATP + D-Fructose 6-phosphate <=> ADP + D-Fructose 1,6-bisphosphate (R00756, EC 2.7.1.11). Catalysed by 6-phosphofructokinase 1: 135502863.
4) D-Fructose 1,6-bisphosphate <=> Glycerone phosphate + D-Glyceraldehyde 3-phosphate (R01068, EC 4.1.2.13). Catalysed by fructose-bisphosphate aldolase, class I: 135482675.
5) Glycerone phosphate <=> D-Glyceraldehyde 3-phosphate. D-Glyceraldehyde 3-phosphate <=> Glycerone phosphate (R01015, EC 5.3.1.1). Catalysed by triosephosphate isomerase (TIM): 135497124.
6) D-Glyceraldehyde 3-phosphate <=> 3-Phospho-D-glyceroyl phosphate. D-Glyceraldehyde 3-phosphate + Orthophosphate + NAD+ <=> 3-Phospho-D-glyceroyl phosphate + NADH + H+ (R01061, EC 1.2.1.12). Catalysed by glyceraldehyde 3-phosphate dehydrogenase (phosphorylating): 135492407, 135496647.
7) 3-Phospho-D-glyceroyl phosphate <=> 3-Phospho-D-glycerate. ATP + 3-Phospho-D-glycerate <=> ADP + 3-Phospho-D-glyceroyl phosphate (R01512, EC 2.7.2.3). Catalysed by phosphoglycerate kinase: 135493253.
8) 3-Phospho-D-glycerate <=> 2-Phospho-D-glycerate. 2-Phospho-D-glycerate <=> 3-Phospho-D-glycerate (R01518, EC 5.4.2.11). Catalysed by 2,3-bisphosphoglycerate-dependent phosphoglycerate mutase: 135489042.
9) 2-Phospho-D-glycerate <=> Phosphoenolpyruvate. 2-Phospho-D-glycerate <=> Phosphoenolpyruvate + H2O (R00658, EC 4.2.1.11). Catalysed by enolase 1/2/3: 135496473; enolase 4: 135488999.
10) Phosphoenolpyruvate => Pyruvate. ATP + Pyruvate <=> ADP + Phosphoenolpyruvate (R00200, EC 2.7.1.40). Catalysed by pyruvate kinase: 135498580.

Gluconeogenesis, oxaloacetate => fructose-6P (module M00003, complete in this genome):
1) Oxaloacetate => Phosphoenolpyruvate. GTP + Oxaloacetate <=> GDP + Phosphoenolpyruvate + CO2 (R00431, EC 4.1.1.32). Catalysed by phosphoenolpyruvate carboxykinase (GTP): 135495401. Alternatively: ITP + Oxaloacetate <=> IDP + Phosphoenolpyruvate + CO2 (R00726, EC 4.1.1.32). Catalysed by phosphoenolpyruvate carboxykinase (GTP): 135495401.
2) Phosphoenolpyruvate <=> 2-Phospho-D-glycerate. Reaction R00658 (135496473, 135488999), as in step 9 of module M00001.
3) 2-Phospho-D-glycerate <=> 3-Phospho-D-glycerate. Reaction R01518 (135489042), as in step 8 of module M00001.
4) 3-Phospho-D-glycerate <=> 3-Phospho-D-glyceroyl phosphate. Reaction R01512 (135493253), as in step 7 of module M00001.
5) 3-Phospho-D-glyceroyl phosphate <=> D-Glyceraldehyde 3-phosphate. Reaction R01061 (135492407, 135496647), as in step 6 of module M00001.
6) D-Glyceraldehyde 3-phosphate <=> Glycerone phosphate. Reaction R01015 (135497124), as in step 5 of module M00001.
7) Glycerone phosphate + D-Glyceraldehyde 3-phosphate <=> D-Fructose 1,6-bisphosphate. Reaction R01068 (135482675), as in step 4 of module M00001.
8) D-Fructose 1,6-bisphosphate => D-Fructose 6-phosphate. D-Fructose 1,6-bisphosphate + H2O <=> D-Fructose 6-phosphate + Orthophosphate (R00762, EC 3.1.3.11). Catalysed by fructose-1,6-bisphosphatase I: 135482736.

Pyruvate oxidation, pyruvate => acetyl-CoA (module M00307, complete in this genome):
1) Pyruvate + Thiamin diphosphate => 2-(alpha-Hydroxyethyl)thiamine diphosphate. Pyruvate + Thiamin diphosphate <=> 2-(alpha-Hydroxyethyl)thiamine diphosphate + CO2 (R00014, EC 1.2.4.1). Catalysed by pyruvate dehydrogenase E1 component subunit alpha: 135494500; pyruvate dehydrogenase E1 component subunit beta: 135490758.
2) 2-(alpha-Hydroxyethyl)thiamine diphosphate + Enzyme N6-(lipoyl)lysine <=> [Dihydrolipoyllysine-residue acetyltransferase] S-acetyldihydrolipoyllysine + Thiamin diphosphate (R03270, EC 1.2.4.1). Catalysed by pyruvate dehydrogenase E1 component subunit alpha: 135494500; pyruvate dehydrogenase E1 component subunit beta: 135490758.
3) [Dihydrolipoyllysine-residue acetyltransferase] S-acetyldihydrolipoyllysine <=> Acetyl-CoA + Enzyme N6-(dihydrolipoyl)lysine. Acetyl-CoA + Enzyme N6-(dihydrolipoyl)lysine <=> CoA + [Dihydrolipoyllysine-residue acetyltransferase] S-acetyldihydrolipoyllysine (R02569, EC 2.3.1.12). Catalysed by pyruvate dehydrogenase E2 component (dihydrolipoyllysine-residue acetyltransferase): 135502897.
  Alternative to steps 1-3: Pyruvate => Acetyl-CoA. Pyruvate + CoA + NAD+ <=> Acetyl-CoA + CO2 + NADH + H+ (R00209, EC 1.2.1.104). Catalysed by pyruvate dehydrogenase E1 component subunit alpha: 135494500; pyruvate dehydrogenase E1 component subunit beta: 135490758; dihydrolipoyl dehydrogenase: 135490629; pyruvate dehydrogenase E2 component (dihydrolipoyllysine-residue acetyltransferase): 135502897.
4) Enzyme N6-(dihydrolipoyl)lysine <=> Enzyme N6-(lipoyl)lysine. Enzyme N6-(dihydrolipoyl)lysine + NAD+ <=> Enzyme N6-(lipoyl)lysine + NADH + H+ (R07618, EC 1.8.1.4). Catalysed by dihydrolipoyl dehydrogenase: 135490629.

Further reactions:
  alpha-D-Glucose <=> beta-D-Glucose (R01602, EC 5.1.3.3). Catalysed by aldose 1-epimerase: 135485222, 135491665.
  beta-D-Glucose => beta-D-Glucose 6-phosphate. ATP + beta-D-Glucose <=> ADP + beta-D-Glucose 6-phosphate (R01600, EC 2.7.1.1). Catalysed by hexokinase: 135494974.
  beta-D-Glucose <=> beta-D-Glucose 6-phosphate. beta-D-Glucose + ADP <=> beta-D-Glucose 6-phosphate + AMP (R09086, EC 2.7.1.147). Catalysed by ADP-dependent glucokinase: 135484709, 135503362.
  alpha-D-Glucose 6-phosphate => alpha-D-Glucose. alpha-D-Glucose 6-phosphate + H2O <=> alpha-D-Glucose + Orthophosphate (R01788, EC 3.1.3.9). Catalysed by glucose-6-phosphatase: 135497636.
  alpha-D-Glucose 6-phosphate <=> beta-D-Glucose 6-phosphate (R02739, EC 5.1.3.15, 5.3.1.9). Catalysed by glucose-6-phosphate 1-epimerase: 135483728; glucose-6-phosphate isomerase: 135496129.
  alpha-D-Glucose 6-phosphate <=> beta-D-Fructose 6-phosphate (R02740, EC 5.3.1.9). Catalysed by glucose-6-phosphate isomerase: 135496129.
  2,3-Bisphospho-D-glycerate => 2-Phospho-D-glycerate. 2,3-Bisphospho-D-glycerate + H2O <=> 2-Phospho-D-glycerate + Orthophosphate (R09532, EC 3.1.3.80). Catalysed by multiple inositol-polyphosphate phosphatase / 2,3-bisphosphoglycerate 3-phosphatase: 135495715, 135495896, 135503590.
  Acetaldehyde <=> Acetate. Acetaldehyde + NAD+ + H2O <=> Acetate + NADH + H+ (R00710, EC 1.2.1.3). Catalysed by aldehyde dehydrogenase (NAD+): 135482569, 135482854, 135487651, 135495338; aldehyde dehydrogenase family 9 member A1: 135500272; aldehyde dehydrogenase family 7 member A1: 135482481.
  Acetaldehyde <=> Acetate. Acetaldehyde + NADP+ + H2O <=> Acetate + NADPH + H+ (R00711, EC 1.2.1.5). Catalysed by aldehyde dehydrogenase (NAD(P)+): 135492275.
  (S)-Lactate <=> Pyruvate. (S)-Lactate + NAD+ <=> Pyruvate + NADH + H+ (R00703, EC 1.1.1.27). Catalysed by L-lactate dehydrogenase: 135487553.
  Ethanol <=> Acetaldehyde. Ethanol + NAD+ <=> Acetaldehyde + NADH + H+ (R00754, EC 1.1.1.1). Catalysed by S-(hydroxymethyl)glutathione dehydrogenase / alcohol dehydrogenase: 135489544, 135489665, 135492584, 135492592, 135495450.
  D-Glucose 1-phosphate <=> alpha-D-Glucose 6-phosphate (R00959, EC 5.4.2.2). Catalysed by phosphoglucomutase: 135486112; phosphoglucomutase / phosphopentomutase: 135493257.

Other genes on the map:
  135492294: pyruvate dehydrogenase protein X component, mitochondrial-like [K13997]
  135485330: acetyl-coenzyme
  135486034: acetyl-coenzyme

Modules complete in this genome:
  Glycolysis, core module involving three-carbon compounds (M00002)
  Gluconeogenesis, oxaloacetate => fructose-6P (M00003)
  Glycolysis (Embden-Meyerhof pathway), glucose => pyruvate (M00001)
  Pyruvate oxidation, pyruvate => acetyl-CoA (M00307)
